Gut microbiome atlas model msp_0528: Sphingolipid metabolism
Organism: unclassified Parabacteroides (metagenomic species pangenome msp_0528)
6 reactions.
The model file names no subsystems; reactions are grouped by the subsystem or pathway that their identifiers have in BiGG, VMH, KEGG or MetaCyc, so a group may be only a fragment of its pathway.

reaction | equation | compartment | EC | gene rule | PMID
beta-D-Galactosyl-1,4-beta-D-glucosylceramide galactohydrolase | H2O + LacCer => beta D-Galactose + Glucocerebroside | cytosol | 3.2.1.23 | - | -
D-Glucosyl-N-acylsphingosine glucohydrolase | H2O + Glucocerebroside => D-Glucose + Ceramide | cytosol | 3.2.1.45 | - | -
Acylneuraminyl hydrolase | H2O + GM4 => Neu5Ac + Cerebroside | cytosol | 3.2.1.18 | - | -
Sulfatide sulfohydrolase | H2O + Sulfatide => Sulfate + H+ + Cerebroside | cytosol | 3.1.6.1, 3.1.6.8 | - | -
beta-D-Galactosyl-1,4-beta-D-glucosylceramide galactohydrolase | H2O + LacCer => Galactose + Glucocerebroside | cytosol | 3.2.1.23 | - | -
Digalactosylceramide galactohydrolase | H2O + Digalactosylceramide => Galactose + Cerebroside | cytosol | 3.2.1.22 | - | -